Sec pathway in Beggiatoa leptomitoformis D-402

Genome GCF_001305575.3 (Gammaproteobacteria); 8 of 9 orthologous groups present.

- SecA, Preprotein translocase subunit SecA (COG0653): AL038_RS00425 (WP_062147386.1, 927 aa)
- SecB, Preprotein translocase subunit SecB (COG1952): AL038_RS08320 (WP_062151658.1, 159 aa)
- SecE, Preprotein translocase subunit SecE (COG0690): AL038_RS09685 (WP_062152297.1, 126 aa)
- SecG, Protein translocase subunit SecG (COG1314): AL038_RS02805 (WP_066246086.1, 173 aa)
- SecY, Preprotein translocase subunit SecY (COG0201): AL038_RS13880 (WP_062153762.1, 443 aa)
- Srp, Signal recognition particle GTPase Srp/Ffh (COG0541): AL038_RS03045 (WP_062148846.1, 453 aa)
- FtsY, Signal recognition particle GTPase FtsY (COG0552): AL038_RS09810 (WP_062152334.1, 334 aa)
- YidC, Membrane protein insertase Oxa1/YidC/SpoIIIJ (COG0706): AL038_RS00915 (WP_062147659.1, 564 aa)
Not found in this genome: Oxa1 (COG1422)
